Organism: Elaeis guineensis
Source: MapMan bin assignment (PLAZA 5.0)

Component LUG/LUH (5):
p5.00_sc00017_p0300, p5.00_sc00076_p0071, p5.00_sc00083_p0086, p5.00_sc00083_p0087, p5.00_sc10340_p0001

Adapter component SEU/SLK (10):
p5.00_sc00024_p0019, p5.00_sc00051_p0083, p5.00_sc00002_p0355, p5.00_sc00021_p0007, p5.00_sc00053_p0023, p5.00_sc00016_p0115, p5.00_sc00051_p0082, p5.00_sc00045_p0083, p5.00_sc00053_p0022, p5.00_sc00034_p0013

MapMan bin: RNA biosynthesis > transcriptional regulation > transcriptional repression > LEUNIG-SEUSS repressor complex
Identifier: 15.5.51.6
Parent bin: RNA biosynthesis > transcriptional regulation > transcriptional repression
Child terms with annotated genes: RNA biosynthesis > transcriptional regulation > transcriptional repression > LEUNIG-SEUSS repressor complex > component LUG/LUH (5); RNA biosynthesis > transcriptional regulation > transcriptional repression > LEUNIG-SEUSS repressor complex > adapter component SEU/SLK (10)
